Phosphatidylinositol phosphate biosynthesis in Rostratula benghalensis

Class: Phospholipid metabolism. Proteins placed by automatic annotation (unreviewed entries).

Member: phosphatidylinositol-4,5-bisphosphate 3-kinase (EC 2.7.1.153); non-specific serine/threonine protein kinase (EC 2.7.11.1); phosphatidylinositol 3-kinase (EC 2.7.1.137); phosphatidylinositol-4-phosphate 3-kinase (EC 2.7.1.154). Genes: Pik3cg (ROSBEN_R14128, A0A7L0CZL8)
  a 1,2-diacyl-sn-glycero-3-phospho-(1D-myo-inositol-4,5-bisphosphate) + ATP = a 1,2-diacyl-sn-glycero-3-phospho-(1D-myo-inositol-3,4,5-trisphosphate) + ADP + H(+) [RHEA:21292]
  L-seryl-[protein] + ATP = O-phospho-L-seryl-[protein] + ADP + H(+) [RHEA:17989]
  a 1,2-diacyl-sn-glycero-3-phospho-(1D-myo-inositol) + ATP = a 1,2-diacyl-sn-glycero-3-phospho-(1D-myo-inositol-3-phosphate) + ADP + H(+) [RHEA:12709]
  a 1,2-diacyl-sn-glycero-3-phospho-(1D-myo-inositol 4-phosphate) + ATP = a 1,2-diacyl-sn-glycero-3-phospho-(1D-myo-inositol-3,4-bisphosphate) + ADP + H(+) [RHEA:18373]
Member: phosphatidylinositol-4,5-bisphosphate 3-kinase (EC 2.7.1.153); phosphatidylinositol 3-kinase (EC 2.7.1.137). Genes: Pik3cd (ROSBEN_R07469, A0A7L0D663)
  a 1,2-diacyl-sn-glycero-3-phospho-(1D-myo-inositol-4,5-bisphosphate) + ATP = a 1,2-diacyl-sn-glycero-3-phospho-(1D-myo-inositol-3,4,5-trisphosphate) + ADP + H(+) [RHEA:21292]
  1-octadecanoyl-2-(5Z,8Z,11Z,14Z)-eicosatetraenoyl-sn-glycero-3-phospho-1D-myo-inositol 4,5-bisphosphate + ATP = 1-octadecanoyl-2-(5Z,8Z,11Z,14Z-eicosatetraenoyl)-sn-glycero-3-phospho-(1D-myo-inositol 3,4,5-triphosphate) + ADP + H(+) [RHEA:43396]
  a 1,2-diacyl-sn-glycero-3-phospho-(1D-myo-inositol) + ATP = a 1,2-diacyl-sn-glycero-3-phospho-(1D-myo-inositol-3-phosphate) + ADP + H(+) [RHEA:12709]
